D-glucarate degradation in Polynucleobacter wuianus

Class: Carbohydrate acid metabolism. Proteins placed by automatic annotation (unreviewed entries).

Sub-pathway: 2,5-dioxopentanoate from D-glucarate
Step 1 of 2: glucarate dehydratase (EC 4.2.1.40). Genes: A8O14_03730 (A0A191UEG2)
  D-glucarate = 5-dehydro-4-deoxy-D-glucarate + H2O [RHEA:14573]
Step 2 of 2: 5-dehydro-4-deoxyglucarate dehydratase (EC 4.2.1.41). Genes: A8O14_03705 (A0A191UEF6)
  5-dehydro-4-deoxy-D-glucarate + H(+) = 2,5-dioxopentanoate + CO2 + H2O [RHEA:24608]
